L-histidine biosynthesis in Phytohabitans suffuscus

Class: Amino-acid biosynthesis. Proteins placed by automatic annotation (unreviewed entries).

Sub-pathway: L-histidine from 5-phospho-alpha-D-ribose 1-diphosphate
Step 1 of 9: ATP phosphoribosyltransferase (EC 2.4.2.17). Genes: hisG (Psuf_064160, A0A6F8YSY9)
  1-(5-phospho-beta-D-ribosyl)-ATP + diphosphate = 5-phospho-alpha-D-ribose 1-diphosphate + ATP [RHEA:18473]
Step 2 of 9: phosphoribosyl-ATP diphosphatase (EC 3.6.1.31). Genes: hisE (Psuf_064150, A0A6F8YSM0)
  1-(5-phospho-beta-D-ribosyl)-ATP + H2O = 1-(5-phospho-beta-D-ribosyl)-5'-AMP + diphosphate + H(+) [RHEA:22828]
Step 3 of 9: phosphoribosyl-AMP cyclohydrolase (EC 3.5.4.19); phosphoribosyl-ATP diphosphatase (EC 3.6.1.31). Genes: hisI (Psuf_057310, A0A6F8YR69)
  1-(5-phospho-beta-D-ribosyl)-5'-AMP + H2O = 1-(5-phospho-beta-D-ribosyl)-5-[(5-phospho-beta-D-ribosylamino)methylideneamino]imidazole-4-carboxamide [RHEA:20049]
  1-(5-phospho-beta-D-ribosyl)-ATP + H2O = 1-(5-phospho-beta-D-ribosyl)-5'-AMP + diphosphate + H(+) [RHEA:22828]
Step 4 of 9: 1-(5-phosphoribosyl)-5-[(5-phosphoribosylamino)methylideneamino]imidazole-4-carboxamide isomerase (EC 5.3.1.16). Genes: priA (Psuf_057100, A0A6F8YQH2)
  1-(5-phospho-beta-D-ribosyl)-5-[(5-phospho-beta-D-ribosylamino)methylideneamino]imidazole-4-carboxamide = 5-[(5-phospho-1-deoxy-D-ribulos-1-ylimino)methylamino]-1-(5-phospho-beta-D-ribosyl)imidazole-4-carboxamide [RHEA:15469]
Step 5 of 9: imidazole glycerol-phosphate synthase (EC 4.3.2.10). Genes: hisF (Psuf_057110, A0A6F8YR51)
  5-[(5-phospho-1-deoxy-D-ribulos-1-ylimino)methylamino]-1-(5-phospho-beta-D-ribosyl)imidazole-4-carboxamide + L-glutamine = D-erythro-1-(imidazol-4-yl)glycerol 3-phosphate + 5-amino-1-(5-phospho-beta-D-ribosyl)imidazole-4-carboxamide + L-glutamate + H(+) [RHEA:24793]
Step 5 of 9: imidazole glycerol-phosphate synthase (EC 4.3.2.10); glutaminase (EC 3.5.1.2). Genes: Psuf_057080 (A0A6F8YQD2)
  5-[(5-phospho-1-deoxy-D-ribulos-1-ylimino)methylamino]-1-(5-phospho-beta-D-ribosyl)imidazole-4-carboxamide + L-glutamine = D-erythro-1-(imidazol-4-yl)glycerol 3-phosphate + 5-amino-1-(5-phospho-beta-D-ribosyl)imidazole-4-carboxamide + L-glutamate + H(+) [RHEA:24793]
  L-glutamine + H2O = L-glutamate + NH4(+) [RHEA:15889]
Step 6 of 9: imidazoleglycerol-phosphate dehydratase (EC 4.2.1.19). Genes: hisB (Psuf_057060, A0A6F8YQX4)
  D-erythro-1-(imidazol-4-yl)glycerol 3-phosphate = 3-(imidazol-4-yl)-2-oxopropyl phosphate + H2O [RHEA:11040]
Step 7 of 9: histidinol-phosphate transaminase (EC 2.6.1.9). Genes: hisC (Psuf_057050, A0A6F8YQK8)
  L-histidinol phosphate + 2-oxoglutarate = 3-(imidazol-4-yl)-2-oxopropyl phosphate + L-glutamate [RHEA:23744]
Step 8 of 9: histidinol-phosphatase (EC 3.1.3.15). Genes: hisN (Psuf_043350, A0A6F8YLN4), Psuf_057960 (A0A6F8YR66)
  L-histidinol phosphate + H2O = L-histidinol + phosphate [RHEA:14465]
